Organism: Oryza sativa ssp. japonica
Source: MapMan bin assignment (PLAZA 5.0)

Genes assigned to this bin (1):
- LOC4345460 (golgin candidate 4)

MapMan bin: Vesicle trafficking > post-Golgi trafficking > vesicle tethering > Golgin-mediated tethering > golgin (GC3/GC4)
Identifier: 22.3.4.10.5
Parent bin: Vesicle trafficking > post-Golgi trafficking > vesicle tethering > Golgin-mediated tethering
